A KEGG organism pathway
Organism: Crassaminicella profunda (Prokaryotes > Bacteria > Clostridia > Crassaminicella)
Projected from a reference pathway through KEGG orthologs, so not all of it need apply to this organism.

Interactions and regulation (reference wiring, genes placed by orthology)
nifS/K7H06_05380 [iscS] activates thiI.
thiI binds thiF.
thiS activates thiF.

Genes
mnmA (K7H06_08875): tRNA 2-thiouridine(34) synthase MnmA [K00566; EC 2.8.1.13]
mnmA (K7H06_11075): tRNA 2-thiouridine(34) synthase MnmA [K00566; EC 2.8.1.13]
mnmA (K7H06_20240): tRNA 2-thiouridine(34) synthase MnmA [K00566; EC 2.8.1.13]
thiF (K7H06_20255): sulfur carrier protein ThiS adenylyltransferase ThiF [K03148; EC 2.7.7.73]
thiI (K7H06_05385): tRNA 4-thiouridine(8) synthase ThiI [K03151; EC 2.8.1.4]
thiS (K7H06_20250): sulfur carrier protein [K03154]
moaC (K7H06_13375): cyclic pyranopterin monophosphate synthase MoaC [K03637; EC 4.6.1.17]
moaA (K7H06_13365): GTP 3',8-cyclase MoaA [K03639; EC 4.1.99.22]
K7H06_13385: MogA/MoaB family molybdenum cofactor biosynthesis protein [K03831; EC 2.7.7.75]
K7H06_05380: cysteine desulfurase [K04487; EC 2.8.1.7]
nifS (K7H06_08885): cysteine desulfurase NifS [K04487; EC 2.8.1.7]

This pathway is Sulfur relay system - Crassaminicella profunda.
KEGG pathway cprf04122
Class: Genetic Information Processing > Folding, sorting and degradation
